A KEGG organism pathway
Organism: Romboutsia ilealis (Prokaryotes > Bacteria > Clostridia > Romboutsia)
The steps and any description are KEGG's general ones. This genome's genes are matched to them by orthology.
Only part of this genome's gene assignments is listed here.

Reaction sequence 1
1) Acetyl-CoA <=> Acetyl phosphate. Acetyl-CoA + Orthophosphate <=> CoA + Acetyl phosphate (R00230, EC 2.3.1.8). Catalysed by putative phosphotransacetylase: CRIB_2024.
2) Acetyl phosphate <=> Acetate. ATP + Acetate <=> ADP + Acetyl phosphate (R00315, EC 2.7.2.1). Catalysed by acetate kinase: CRIB_1927.

Reaction sequence 2 (genes listed for only part of it)
1) CO2 => CO. CO + H2O + 2 Oxidized ferredoxin <=> CO2 + 2 Reduced ferredoxin + 2 H+ (R07157, EC 1.2.7.4). Catalysed by anaerobic carbon-monoxide dehydrogenase catalytic subunit: CRIB_2171.
2) From the substrate of step 1: CO2 => Formate. Reaction R00134 or R12754.
3) Formate + Tetrahydrofolate => 10-Formyltetrahydrofolate. Tetrahydrofolate + Formate + ATP <=> ADP + Orthophosphate + 10-Formyltetrahydrofolate (R00943, EC 6.3.4.3). Catalysed by formate--tetrahydrofolate ligase: CRIB_2169.
4) 10-Formyltetrahydrofolate => 5,10-Methenyltetrahydrofolate. Reaction R01655.
5) 5,10-Methenyltetrahydrofolate => 5,10-Methylenetetrahydrofolate. Reaction R01220.
6) 5,10-Methylenetetrahydrofolate => 5-Methyltetrahydrofolate. 5-Methyltetrahydrofolate + NAD+ <=> 5,10-Methylenetetrahydrofolate + NADH + H+ (R07168, EC 1.5.1.54). Catalysed by methylenetetrahydrofolate reductase (NADH): CRIB_2165.
7) CO + 5-Methyltetrahydrofolate => Tetrahydrofolate + Acetyl-CoA. 5-Methyltetrahydrofolate + Co(I) corrinoid protein + H+ <=> Methyl-Co(III) corrinoid protein + Tetrahydrofolate (R02289, EC 2.1.1.258). Catalysed by 5-methyltetrahydrofolate corrinoid/iron sulfur protein methyltransferase: CRIB_2160. Then: Acetyl-CoA + Co(I) corrinoid protein + H+ <=> CO + Methyl-Co(III) corrinoid protein + CoA (R08433, EC 2.3.1.169). Catalysed by acetyl-CoA synthase: CRIB_2159. Alternatively: Tetrahydrofolate + Acetyl-CoA <=> 5-Methyltetrahydrofolate + CoA + CO (R10243, EC 2.1.1.258, 2.3.1.169). Catalysed by acetyl-CoA decarbonylase/synthase, CODH/ACS complex subunit delta: CRIB_2162; acetyl-CoA decarbonylase/synthase, CODH/ACS complex subunit gamma: CRIB_2161; acetyl-CoA synthase: CRIB_2159; 5-methyltetrahydrofolate corrinoid/iron sulfur protein methyltransferase: CRIB_2160.

Further reactions
Acetyl-CoA => Malonyl-CoA. ATP + Acetyl-CoA + HCO3- <=> ADP + Orthophosphate + Malonyl-CoA (R00742, EC 6.4.1.2). Catalysed by acetyl-CoA carboxylase, biotin carboxylase subunit: CRIB_968; acetyl-CoA carboxylase carboxyl transferase subunit beta: CRIB_969; acetyl-CoA carboxylase biotin carboxyl carrier protein: CRIB_966.
Acetyl-CoA => Pyruvate. 2 Reduced ferredoxin + Acetyl-CoA + CO2 + 2 H+ <=> 2 Oxidized ferredoxin + Pyruvate + CoA (R01196, EC 1.2.7.1). Catalysed by pyruvate-ferredoxin/flavodoxin oxidoreductase: CRIB_285.
Acetyl-CoA => Pyruvate. Pyruvate + CoA + Oxidized flavodoxin <=> Acetyl-CoA + CO2 + Reduced flavodoxin (R10866, EC 1.2.8.1). Catalysed by pyruvate-ferredoxin/flavodoxin oxidoreductase: CRIB_285.

This pathway is Carbon fixation pathways in prokaryotes - Romboutsia ilealis.
KEGG pathway ril00720
Class: Metabolism > Energy metabolism

Modules complete in this genome
Phosphate acetyltransferase-acetate kinase pathway, acetyl-CoA => acetate (M00579)
